Organism: Deinococcus psychrotolerans. Proteins placed by automatic annotation (unreviewed entries).

Sub-pathway: chorismate from D-erythrose 4-phosphate and phosphoenolpyruvate
Step 1 of 7: 3-deoxy-7-phosphoheptulonate synthase (EC 2.5.1.54). Genes: EHF33_05980 (A0A3G8YBA6), EHF33_03945 (A0A3G8YFN5)
  D-erythrose 4-phosphate + phosphoenolpyruvate + H2O = 7-phospho-2-dehydro-3-deoxy-D-arabino-heptonate + phosphate [RHEA:14717]
Step 2 of 7: 3-dehydroquinate synthase (EC 4.2.3.4). Genes: aroB (EHF33_08160, A0A3G8YBP1)
  7-phospho-2-dehydro-3-deoxy-D-arabino-heptonate = 3-dehydroquinate + phosphate [RHEA:21968]
Step 3 of 7: 3-dehydroquinate dehydratase (EC 4.2.1.10). Genes: aroQ (EHF33_08165, A0A3G8YBG4)
  3-dehydroquinate = 3-dehydroshikimate + H2O [RHEA:21096]
Step 4 of 7: shikimate dehydrogenase (NADP(+)) (EC 1.1.1.25). Genes: aroE (EHF33_03615, A0A3G8Y9A5)
  shikimate + NADP(+) = 3-dehydroshikimate + NADPH + H(+) [RHEA:17737]
Step 5 of 7: shikimate kinase (EC 2.7.1.71). Genes: aroK (EHF33_08155, A0A3G8YF12)
  shikimate + ATP = 3-phosphoshikimate + ADP + H(+) [RHEA:13121]
Step 6 of 7: 3-phosphoshikimate 1-carboxyvinyltransferase (EC 2.5.1.19). Genes: aroA (EHF33_07275, A0A3G8YB02)
  3-phosphoshikimate + phosphoenolpyruvate = 5-O-(1-carboxyvinyl)-3-phosphoshikimate + phosphate [RHEA:21256]
Step 7 of 7: chorismate synthase (EC 4.2.3.5). Genes: aroC (EHF33_08150, A0A3G8YEX9)
  5-O-(1-carboxyvinyl)-3-phosphoshikimate = chorismate + phosphate [RHEA:21020]

Pathway: chorismate biosynthesis (metabolic intermediate biosynthesis) in Deinococcus psychrotolerans.
